Path2Models BMID000000141130: alpha-Linolenic acid metabolism
Organism: Leuconostoc sp. (strain C2)
1 reaction and 1 gene.
The model assigns no subsystems; reactions are grouped by the KEGG pathway of their KEGG reaction, so a group may be only a fragment of its pathway. Arrows are two-way because the pipeline did not curate directions.

1. R07902, EC 3.1.2.20, 3.2.1.-
   H2O + jasmonoyl-CoA <-> H(+) + CoA + (+)-7-iso-jasmonate  (intracellular)
   Genes: MetaCyc_GHM6_427_MONOMER
   KEGG R07902